A KEGG organism pathway
Organism: Haloquadratum walsbyi C23 (Prokaryotes > Archaea > Methanobacteriota > Haloquadratum)
The steps and any description are KEGG's general ones. This genome's genes are matched to them by orthology.

[Reaction sequence 1]
1. Lycopene => Dihydroisopentenyldehydrorhodopin. Dimethylallyl diphosphate + Lycopene + H2O <=> Dihydroisopentenyldehydrorhodopin + Diphosphate (R12285, EC 2.5.1.150). Catalysed by lycopene elongase/hydratase (dihydrobisanhydrobacterioruberin-forming): lyeJ (Hqrw_3256).
2. Dihydroisopentenyldehydrorhodopin => Isopentenyldehydrorhodopin. Dihydroisopentenyldehydrorhodopin + Acceptor <=> Isopentenyldehydrorhodopin + Reduced acceptor (R12708, EC 1.3.99.37). Catalysed by 1-hydroxy-2-isopentenylcarotenoid 3,4-desaturase: crtI2 (Hqrw_1930), crtD (Hqrw_3257).
3. Isopentenyldehydrorhodopin => Dihydrobisanhydrobacterioruberin. Dimethylallyl diphosphate + Isopentenyldehydrorhodopin + H2O <=> Dihydrobisanhydrobacterioruberin + Diphosphate (R12286, EC 2.5.1.150). Catalysed by lycopene elongase/hydratase (dihydrobisanhydrobacterioruberin-forming): lyeJ.
4. Dihydrobisanhydrobacterioruberin => Bisanhydrobacterioruberin. Dihydrobisanhydrobacterioruberin + Acceptor <=> Bisanhydrobacterioruberin + Reduced acceptor (R12709, EC 1.3.99.37). Catalysed by 1-hydroxy-2-isopentenylcarotenoid 3,4-desaturase: crtI2, crtD.
5. Bisanhydrobacterioruberin => Monoanhydrobacterioruberin. Monoanhydrobacterioruberin <=> Bisanhydrobacterioruberin + H2O (R12712, EC 4.2.1.161). Catalysed by bisanhydrobacterioruberin hydratase: cruF (Hqrw_3255).
6. Monoanhydrobacterioruberin => Bacterioruberin. Bacterioruberin <=> Monoanhydrobacterioruberin + H2O (R12711, EC 4.2.1.161). Catalysed by bisanhydrobacterioruberin hydratase: cruF.

[Reaction sequence 2 (genes listed for only part of it)]
1. Lycopene <=> gamma-Carotene (R05341, EC 5.5.1.19). Catalysed by lycopene beta-cyclase: crtY (Hqrw_1020).
2. gamma-Carotene <=> beta-Carotene (R03824, EC 5.5.1.19). Catalysed by lycopene beta-cyclase: crtY.
3. beta-Carotene => beta-Cryptoxanthin. Reaction R07558. No gene is listed for this step.
4. beta-Cryptoxanthin => Zeaxanthin. Reaction R07559. No gene is listed for this step.

[Further reactions]
- Geranylgeranyl diphosphate => Prephytoene diphosphate. 2 Geranylgeranyl diphosphate <=> Diphosphate + Prephytoene diphosphate (R02065, EC 2.5.1.32). Catalysed by 15-cis-phytoene synthase: crtB (Hqrw_3254).
- Prephytoene diphosphate => 15-cis-Phytoene. Prephytoene diphosphate <=> Diphosphate + 15-cis-Phytoene (R04218, EC 2.5.1.32). Catalysed by 15-cis-phytoene synthase: crtB.
- Prephytoene diphosphate => 15-cis-Phytoene. Prephytoene diphosphate <=> all-trans-Phytoene + Diphosphate (R07270, EC 2.5.1.32). Catalysed by 15-cis-phytoene synthase: crtB.

This pathway is Carotenoid biosynthesis - Haloquadratum walsbyi C23.
KEGG pathway hwc00906
Class: Metabolism > Metabolism of terpenoids and polyketides

[Modules complete in this genome]
- Bacterioruberin biosynthesis, archaea, lycopene => bacterioruberin (M01041)
